Redox homeostasis > glutathione-based redox regulation > glutathione biosynthesis > glutathione synthetase (GS)
Salvia bowleyana, MapMan bin assignment (PLAZA 5.0)

Identifier: 10.3.1.2
Parent bin: Redox homeostasis > glutathione-based redox regulation > glutathione biosynthesis

Genes assigned to this bin (1):
- SalBow6G1775
